Organism: Capsicum annuum
Source: CannuumCyc enzyme list, placed on PMN pathways by enzyme name (computationally predicted pathway/genome database)

Reaction steps:
1. L-glutamine + H2O => L-glutamate + ammonia + H+ (EC 3.5.1.38, 3.5.1.2)
   enzyme: glutaminase, encoded by CA10g02370, CA10g02380, CA11g15360, CA11g15370, CA11g15380, CA11g15390, CA12g09890, CA00g00200, CA08g18930, CA11g19130, CA00g16350, CA11g03460, CA01g02520, CA01g02530, CA06g23630, CA06g23640, CA06g23740, CA03g30710, CA06g17390, CA09g16540, CA01g24440, CA02g10690, CA02g19740, CA03g02610, CA03g19580, CA03g29690, CA03g34240, CA06g10030, CA06g25350, CA07g04320, CA07g19720, CA09g14820
2. L-glutamate + ATP => γ-L-glutamyl 5-phosphate + ADP (EC 2.7.2.11)
   enzyme: glutamate 5-kinase, encoded by CA06g06110, CA08g03890, CA08g03900
3. γ-L-glutamyl 5-phosphate + NADPH + H+ => L-glutamate 5-semialdehyde + phosphate + NADP+ (EC 1.2.1.41)
   enzyme: glutamate-5-semialdehyde dehydrogenase, encoded by CA06g06110, CA08g03890, CA08g03900
4. an electron-transfer quinone + L-proline [in] => an electron-transfer quinol + H+ [in] + (S)-1-pyrroline-5-carboxylate [in] (EC 1.5.5.2; location: inner membrane (sensu Gram-negative Bacteria))
   enzyme: proline dehydrogenase, encoded by CA02g26570, CA02g26580
5. H+ + H2O + (S)-1-pyrroline-5-carboxylate <=> L-glutamate 5-semialdehyde (spontaneous)
6. L-glutamate + L-glutamate 5-semialdehyde => L-ornithine + 2-oxoglutarate (EC 2.6.1.13)
   enzyme: ornithine aminotransferase, encoded by CA08g05500
   follows step 3
7. H2O + L-arginine => urea + L-ornithine (EC 3.5.3.1)
   enzyme: arginase, encoded by CA01g10920
8. L-ornithine + carbamoyl phosphate <=> H+ + L-citrulline + phosphate (EC 2.1.3.3)
   enzyme: ornithine carbamoyltransferase, encoded by CA12g17590, CA04g20930, CA06g09060
   follows step 6

Genes (42): CA10g02370, CA10g02380, CA11g15360, CA11g15370, CA11g15380, CA11g15390, CA12g09890, CA00g00200, CA08g18930, CA11g19130, CA00g16350, CA11g03460, CA01g02520, CA01g02530, CA06g23630, CA06g23640, CA06g23740, CA03g30710, CA06g17390, CA09g16540, CA01g24440, CA02g10690, CA02g19740, CA03g02610, CA03g19580, CA03g29690, CA03g34240, CA06g10030, CA06g25350, CA07g04320, CA07g19720, CA09g14820, CA06g06110, CA08g03890, CA08g03900, CA02g26570, CA02g26580, CA08g05500, CA01g10920, CA12g17590, CA04g20930, CA06g09060

Pathway name: L-citrulline biosynthesis

Identifier: CITRULBIO-PWY
Pathway class: L-citrulline Biosynthesis
Linked pathways: L-proline -> L-proline biosynthesis I; L-glutamine -> L-glutamine biosynthesis I
Evidence in the reference record: computational

Summary (from the reference record of this pathway):
General Information: L-citrulline is a non-standard amino acid that is not normally incorporated into proteins during protein synthesis. The name citrulline was coined in 1930 from Citrullus lanatus var lanatus, the Latin name of the watermelon, from which it was first isolated. Citrulline might be an import metabolite involved in the shuttling of nitrogen between the mitochondrion and chloroplast. The existence of an ornithine-citrulline shuttle has been speculated. This shuttle would allow the safe transport of the toxic metabolite ammonia in the form of amino acids. The ornithine-citrulline shuttle also provides a means for the transport of carbon dioxide from mitochondria to plastids [PMID 16143558]. L-ornithine is an important precursor in the biosynthesis of polyamines. Note on the pathway's relevance in Arabidopsis: To the best of our knowledge, the pathway presented here has not been confirmed although all the steps of which it is composed have enzymes associated to them (experimentally demonstrated or not). For this reason, we have kept this pathway in the database until further evidence proves or disprove its existence. In plants, the conversion of L-glutamate to L-glutamate-5-semialdehyde is catalyzed by a bifunctional enzyme, δ1-pyrroline-5-carboxylate synthetase, that has both γ-glutamyl kinase and γ-glutamyl phosphate reductase activities [PMID 9223347].
